Complex: Predicted complex FGF19-NPTX1-NPTX2-NPTXR
Organism: Homo sapiens
Complex Portal accession: CPX-23502

Components:
NPTXR (Neuronal pentraxin receptor, UniProt O95502)
FGF19 (Fibroblast growth factor 19, UniProt O95750)
NPTX2 (Neuronal pentraxin-2, UniProt P47972)
NPTX1 (Neuronal pentraxin-1, UniProt Q15818)

hu.MAP: huMAP3_10932.1
Evidence: machine learning method evidence used in automatic assertion (ECO:0008004)